# Cell cycle organisation > mitosis and meiosis > metaphase to anaphase transition > Anaphase-Promoting Complex/Cyclosome (APC/C)-dependent ubiquitination

Organism: Vanilla planifolia
Source: MapMan bin assignment (PLAZA 5.0)

Cell cycle organisation > mitosis and meiosis > metaphase to anaphase transition > Anaphase-Promoting Complex/Cyclosome (APC/C)-dependent ubiquitination > APC/C E3 ubiquitin protein ligase complex (11):
HPP92_001867, HPP92_001899, HPP92_004205, HPP92_012039, HPP92_012132, HPP92_015179, HPP92_015366, HPP92_021921, HPP92_022007, HPP92_022008, HPP92_023420

Cell cycle organisation > mitosis and meiosis > metaphase to anaphase transition > Anaphase-Promoting Complex/Cyclosome (APC/C)-dependent ubiquitination > E2 ubiquitin-conjugating protein (3):
HPP92_001649, HPP92_015414, HPP92_026982

Cell cycle organisation > mitosis and meiosis > metaphase to anaphase transition > Anaphase-Promoting Complex/Cyclosome (APC/C)-dependent ubiquitination > activator protein (FZR) (2):
HPP92_001755, HPP92_019837

Cell cycle organisation > mitosis and meiosis > metaphase to anaphase transition > Anaphase-Promoting Complex/Cyclosome (APC/C)-dependent ubiquitination > activator protein (CDC20) (1):
- HPP92_015469

Cell cycle organisation > mitosis and meiosis > metaphase to anaphase transition > Anaphase-Promoting Complex/Cyclosome (APC/C)-dependent ubiquitination > regulatory protein (OSD1/UVI4) (1):
- HPP92_015769

Identifier: 13.3.3.1
Parent bin: Cell cycle organisation > mitosis and meiosis > metaphase to anaphase transition
Child terms with annotated genes: Cell cycle organisation > mitosis and meiosis > metaphase to anaphase transition > Anaphase-Promoting Complex/Cyclosome (APC/C)-dependent ubiquitination > APC/C E3 ubiquitin protein ligase complex (11); Cell cycle organisation > mitosis and meiosis > metaphase to anaphase transition > Anaphase-Promoting Complex/Cyclosome (APC/C)-dependent ubiquitination > E2 ubiquitin-conjugating protein (3); Cell cycle organisation > mitosis and meiosis > metaphase to anaphase transition > Anaphase-Promoting Complex/Cyclosome (APC/C)-dependent ubiquitination > activator protein (FZR) (2); Cell cycle organisation > mitosis and meiosis > metaphase to anaphase transition > Anaphase-Promoting Complex/Cyclosome (APC/C)-dependent ubiquitination > activator protein (CDC20) (1); Cell cycle organisation > mitosis and meiosis > metaphase to anaphase transition > Anaphase-Promoting Complex/Cyclosome (APC/C)-dependent ubiquitination > regulatory protein (OSD1/UVI4) (1)
